Organism: Bos taurus

Ligands in cell-cell communication lists:
DHH: listed by ConnectomeDB2025; inferred from the human pair; PMID 33028094
SHH: listed by ConnectomeDB2025; inferred from the human pair; PMID 25535338

Receptor: GAS1